Pathway: AMPK signaling pathway - Microtus oregoni (creeping vole)
KEGG pathway morg04152
Organism: Microtus oregoni (creeping vole) (Eukaryotes > Animals > Mammals > Rodents)
The steps and any description are KEGG's general ones. This genome's genes are matched to them by orthology.
Class: Environmental Information Processing > Signal transduction

AMP-activated protein kinase (AMPK) is a serine threonine kinase that is highly conserved through evolution. AMPK system acts as a sensor of cellular energy status. It is activated by increases in the cellular AMP:ATP ratio caused by metabolic stresses that either interfere with ATP production (eg, deprivation for glucose or oxygen) or that accelerate ATP consumption (eg, muscle contraction). Several upstream kinases, including liver kinase B1 (LKB1), calcium/calmodulin kinase kinase-beta (CaMKK beta), and TGF-beta-activated kinase-1 (TAK-1), can activate AMPK by phosphorylating a threonine residue on its catalytic alpha-subunit. Once activated, AMPK leads to a concomitant inhibition of energy-consuming biosynthetic pathways, such as protein, fatty acid and glycogen synthesis, and activation of ATP-producing catabolic pathways, such as fatty acid oxidation and glycolysis.

[Interactions and regulation (reference wiring, genes placed by orthology)]
  beta-D-Fructose 2,6-bisphosphate activates Pfkp/Pfkm/Pfkl.
  beta-D-Fructose 2,6-bisphosphate inhibits 121453372 [FBP] group (121453372 [FBP], 121453487 [FBP], 121443370 [FBP], 121443387 [FBP]).
  Hnf4a induces expression of G6pc1/G6pc3 and Pck1/Pck2.
  Lep activates Lepr.
  Map3k7 activates Prkaa1 group (Prkaa1, Prkaa2, Prkab2, Prkab1, Prkag2, Prkag3, Prkag1) by phosphorylation.
  Prkaa1 group inhibits Elavl1.
  Prkaa1 group activates Pfkfb2 group (Pfkfb2, Pfkfb3, Pfkfb4, 121445011 [PFKFB1], 121445029 [PFKFB1]), Eef2k, Ppargc1a, Mlycd and the complex of Tsc1 + Tsc2 by phosphorylation.
  Prkaa1 group inhibits Crtc2, Gys2/Gys1, Lipe, Hmgcr, Acacb, Acaca, Mtor group (Mtor, Rptor, Akt1s1, 121448014 [MTOR], 121444089 [RAPTOR]), Tbc1d1 and Cftr by phosphorylation.
  Prkaa1 group indirectly activates 121459014 [CD36]/121434774 [CD36].
  Prkaa1 group indirectly inhibits Srebf1.
  Crtc2 induces expression of Pck1/Pck2 and Ppargc1a.
  Eef2k inhibits Eef2/121449503 [EEF2].
  Elavl1 activates Ccnd1/121457865 [CCND1] and Ccna2/Ccna1.
  Ppargc1a changes state to Ppargc1a.
  Ppargc1a induces expression of Slc2a4.
  Tbc1d1 inhibits Rab2a group (Rab2a, Rab8a, Rab11b, Rab14, 121460683 [RAB2A], 121439640 [RAB10], 121439645 [RAB10], 121450991 [RAB14], 121438031 [RAB14]).
  Rab2a group activates Slc2a4.
  Srebf1 induces expression of 121444071 [FASN]/121444583 [FASN], Acaca and 121454221 [SCD] group (121454221 [SCD], 121454234 [SCD], 121454235 [SCD], 121454384 [SCD]).
  The complex of Tsc1 + Tsc2 inhibits Rheb.
  Rheb activates Mtor group.
  Mtor group activates Rps6kb2/Rps6kb1 and Pparg.
  Mtor group inhibits Eif4ebp1 and Ulk1.
  Creb1 group (Creb1, Creb3l2, Creb3, Creb3l3, Creb3l4, Creb3l1, Creb5) binds Crtc2.
  Adipoq activates Adipor2/Adipor1.
  Adipor2/Adipor1 indirectly activates Calcium cation.
  Calcium cation activates Camkk2.
  Camkk2 activates Prkaa1 group by phosphorylation.
  Adra1a indirectly activates Prkaa1 group.
  The complex of Strada/121458910 [STRADB]/121444850 [STRADB] + Cab39/Cab39l + Stk11 activates Prkaa1 group by phosphorylation.
  NAD+ activates Sirt1.
  Foxo1/Foxo3 changes state to Foxo1/Foxo3.
  Cidea inhibits Prkaa1 group.
  Malonyl-CoA inhibits Cpt1a/Cpt1b/Cpt1c.
  Igf1 activates Igf1r.
  Igf1r activates Irs1 group (Irs1, Irs2, 121446140 [IRS3], 121436878 [IRS4], 121437242 [IRS4]).
  Irs1 group activates Pik3cb group (Pik3cb, Pik3ca, Pik3r1, Pik3r2, 121448116 [PIK3CA_B_D], 121441780 [PIK3CA_B_D], 121448002 [PIK3R1_2_3]).
  Pik3cb group activates Phosphatidylinositol-3,4,5-trisphosphate.
  Phosphatidylinositol-3,4,5-trisphosphate activates Pdpk1.
  Pdpk1 activates Akt1/Akt2/Akt3 by phosphorylation.
  Akt1/Akt2/Akt3 inhibits the complex of Tsc1 + Tsc2.
  Ins activates Insr.
  Insr activates Irs1 group.

[Genes]
  Map3k7 (121458412): mitogen-activated protein kinase kinase kinase 7 isoform X1 [K04427; EC 2.7.11.25]
  Stk11 (121459850): serine/threonine-protein kinase STK11 isoform X1 [K07298; EC 2.7.11.1]
  Cab39 (121447008): calcium-binding protein 39 [K08272]
  Cab39l (121434853): calcium-binding protein 39-like [K08272]
  Strada (121436236): STE20-related kinase adapter protein alpha isoform X1 [K08271]
  121458910: STE20-related kinase adapter protein beta [K17532]
  121444850: STE20-related kinase adapter protein beta-like [K17532]
  Lep (121463213): leptin [K05424]
  Lepr (121448166): leptin receptor isoform X1 [K05062]
  Camkk2 (121446232): calcium/calmodulin-dependent protein kinase kinase 2 isoform X1 [K07359; EC 2.7.11.17]
  Adra1a (121456940): alpha-1A adrenergic receptor isoform X1 [K04135]
  Adipoq (121465134): adiponectin [K07296]
  Adipor2 (121465172): adiponectin receptor protein 2 [K07297]
  Adipor1 (121446329): adiponectin receptor protein 1 [K07297]
  Prkaa1 (121432949): 5'-AMP-activated protein kinase catalytic subunit alpha-1 isoform X1 [K07198; EC 2.7.11.31]
  Prkaa2 (121447974): 5'-AMP-activated protein kinase catalytic subunit alpha-2 isoform X1 [K07198; EC 2.7.11.31]
  Prkab2 (121438000): 5'-AMP-activated protein kinase subunit beta-2 [K07199]
  Prkab1 (121446539): 5'-AMP-activated protein kinase subunit beta-1 [K07199]
  Prkag2 (121439948): 5'-AMP-activated protein kinase subunit gamma-2 isoform X1 [K07200]
  Prkag3 (121447397): 5'-AMP-activated protein kinase subunit gamma-3 [K07200]
  Prkag1 (121441426): 5'-AMP-activated protein kinase subunit gamma-1 [K07200]
  121445011: 6-phosphofructo-2-kinase/fructose-2, 6-bisphosphatase 1 isoform X1 [K19028; EC 2.7.1.105, 3.1.3.46]
  121445029: 6-phosphofructo-2-kinase/fructose-2, 6-bisphosphatase 1-like [K19028; EC 2.7.1.105, 3.1.3.46]
  Pfkfb2 (121446048): 6-phosphofructo-2-kinase/fructose-2, 6-bisphosphatase 2 isoform X1 [K19029; EC 2.7.1.105, 3.1.3.46]
  Pfkfb3 (121432645): 6-phosphofructo-2-kinase/fructose-2, 6-bisphosphatase 3 isoform X1 [K01103; EC 2.7.1.105, 3.1.3.46]
  Pfkfb4 (121464394): 6-phosphofructo-2-kinase/fructose-2, 6-bisphosphatase 4 isoform X1 [K19030; EC 2.7.1.105, 3.1.3.46]
  121453372: fructose-1,6-bisphosphatase 1 [K03841; EC 3.1.3.11]
  121453487: fructose-1,6-bisphosphatase isozyme 2 [K03841; EC 3.1.3.11]
  121443370: fructose-1,6-bisphosphatase 1 [K03841; EC 3.1.3.11]
  121443387: fructose-1,6-bisphosphatase isozyme 2 [K03841; EC 3.1.3.11]
  Pfkp (121432556): ATP-dependent 6-phosphofructokinase, platelet type isoform X1 [K00850; EC 2.7.1.11]
  Pfkm (121441503): ATP-dependent 6-phosphofructokinase, muscle type isoform X1 [K00850; EC 2.7.1.11]
  Pfkl (121435395): ATP-dependent 6-phosphofructokinase, liver type [K00850; EC 2.7.1.11]
  Hnf4a (121460065): hepatocyte nuclear factor 4-alpha isoform X1 [K07292]
  G6pc1 (121442435): glucose-6-phosphatase catalytic subunit 1 [K01084; EC 3.1.3.9]
  G6pc3 (121435992): glucose-6-phosphatase 3 [K01084; EC 3.1.3.9]
  Pck1 (121440880): phosphoenolpyruvate carboxykinase, cytosolic [GTP] [K01596; EC 4.1.1.32]
  Pck2 (121435017): phosphoenolpyruvate carboxykinase [GTP], mitochondrial [K01596; EC 4.1.1.32]
  Crtc2 (121451067): CREB-regulated transcription coactivator 2 isoform X1 [K16333]
  Creb1 (121433487): cyclic AMP-responsive element-binding protein 1 isoform X1 [K05870]
  Creb3l2 (121463404): cyclic AMP-responsive element-binding protein 3-like protein 2 [K09048]
  Creb3 (121458259): cyclic AMP-responsive element-binding protein 3 [K09048]
  Creb3l3 (121459918): cyclic AMP-responsive element-binding protein 3-like protein 3 isoform X1 [K09048]
  Creb3l4 (121450873): cyclic AMP-responsive element-binding protein 3-like protein 4 [K09048]
  Creb3l1 (121437635): cyclic AMP-responsive element-binding protein 3-like protein 1 [K09048]
  Creb5 (121439698): cyclic AMP-responsive element-binding protein 5 isoform X1 [K09047]
  Ppargc1a (121442270): peroxisome proliferator-activated receptor gamma coactivator 1-alpha isoform X1 [K07202]
  Elavl1 (121464765): ELAV-like protein 1 [K13088]
  Ccnd1 (121454505): G1/S-specific cyclin-D1 [K04503]
  121457865: G1/S-specific cyclin-D1 [K04503]
  Ccna2 (121452823): cyclin-A2 [K06627]
  Ccna1 (121452921): cyclin-A1 [K06627]
  Eef2k (121458115): eukaryotic elongation factor 2 kinase [K08292; EC 2.7.11.20]
  Eef2 (121459489): elongation factor 2 [K03234]
  121449503: LOW QUALITY PROTEIN: elongation factor 2-like [K03234]
  Foxo1 (121452809): forkhead box protein O1 [K07201]
  Foxo3 (121450039): forkhead box protein O3 [K09408]
  Sirt1 (121451034): NAD-dependent protein deacetylase sirtuin-1 isoform X1 [K11411; EC 2.3.1.286]
  Slc2a4 (121456757): solute carrier family 2, facilitated glucose transporter member 4 [K07191]
  Gys2 (121437846): glycogen [starch] synthase, liver [K00693; EC 2.4.1.11]
  Gys1 (121449491): glycogen [starch] synthase, muscle [K00693; EC 2.4.1.11]
  Lipe (121450098): hormone-sensitive lipase isoform X1 [K07188; EC 3.1.1.79]
  Hmgcr (121455744): 3-hydroxy-3-methylglutaryl-Coenzyme A reductase [K00021; EC 1.1.1.34]
  Srebf1 (121456564): sterol regulatory element-binding protein 1 isoform X1 [K07197]
  121444071: fatty acid synthase-like isoform X1 [K00665; EC 2.3.1.85]
  121444583: fatty acid synthase [K00665; EC 2.3.1.85]
  Acaca (121456289): acetyl-CoA carboxylase 1 isoform X1 [K11262; EC 6.4.1.2, 6.3.4.14, 2.1.3.15]
  121454221: acyl-CoA desaturase 1 [K00507; EC 1.14.19.1]
  121454234: stearoyl-CoA desaturase 2 [K00507; EC 1.14.19.1]
  121454235: LOW QUALITY PROTEIN: stearoyl-CoA desaturase 4-like [K00507; EC 1.14.19.1]
  121454384: acyl-CoA desaturase 3 [K00507; EC 1.14.19.1]
  Acacb (121446056): acetyl-CoA carboxylase 2 isoform X1 [K01946; EC 6.4.1.2, 6.3.4.14, 2.1.3.15]
  Mlycd (121447422): malonyl-CoA decarboxylase, mitochondrial [K01578; EC 4.1.1.9]
  Cpt1a (121454015): carnitine O-palmitoyltransferase 1, liver isoform [K08765; EC 2.3.1.21]
  Cpt1b (121461260): carnitine O-palmitoyltransferase 1, muscle isoform [K19523; EC 2.3.1.21]
  Cpt1c (121453220): carnitine O-palmitoyltransferase 1, brain isoform isoform X1 [K19524; EC 2.3.1.21]
  Cidea (121438832): cell death activator CIDE-A isoform X1 [K25893]
  Ppp2cb (121462294): serine/threonine-protein phosphatase 2A catalytic subunit beta isoform isoform X1 [K04382; EC 3.1.3.16]
  Ppp2ca (121457153): serine/threonine-protein phosphatase 2A catalytic subunit alpha isoform [K04382; EC 3.1.3.16]
  Ppp2r1b (121438281): serine/threonine-protein phosphatase 2A 65 kDa regulatory subunit A beta isoform isoform X1 [K03456]
  Ppp2r1a (121449197): serine/threonine-protein phosphatase 2A 65 kDa regulatory subunit A alpha isoform [K03456]
  Ppp2r2a (121457440): serine/threonine-protein phosphatase 2A 55 kDa regulatory subunit B alpha isoform [K04354]
  Ppp2r2d (121457507): serine/threonine-protein phosphatase 2A 55 kDa regulatory subunit B delta isoform isoform X1 [K04354]
  121458392: serine/threonine-protein phosphatase 2A 55 kDa regulatory subunit B delta isoform-like [K04354]
  121453633: serine/threonine-protein phosphatase 2A 55 kDa regulatory subunit B beta isoform isoform X1 [K04354]
  Ppp2r2c (121436473): protein phosphatase 2, regulatory subunit B, gamma isoform X1 [K04354]
  121442259: serine/threonine-protein phosphatase 2A 55 kDa regulatory subunit B beta isoform isoform X1 [K04354]
  Ppp2r3b (121455096): serine/threonine-protein phosphatase 2A regulatory subunit B'' subunit beta isoform X1 [K11583]
  Ppp2r3a (121464273): serine/threonine-protein phosphatase 2A regulatory subunit B'' subunit alpha isoform X1 [K11583]
  Ppp2r3c (121452278): serine/threonine-protein phosphatase 2A regulatory subunit B'' subunit gamma [K11583]
  Ppp2r5b (121454177): serine/threonine-protein phosphatase 2A 56 kDa regulatory subunit beta isoform [K11584]
  Ppp2r5e (121452145): serine/threonine-protein phosphatase 2A 56 kDa regulatory subunit epsilon isoform [K11584]
  Ppp2r5d (121450864): serine/threonine-protein phosphatase 2A 56 kDa regulatory subunit delta isoform isoform X1 [K11584]
  Ppp2r5c (121434405): serine/threonine-protein phosphatase 2A 56 kDa regulatory subunit gamma isoform isoform X1 [K11584]
  Ppp2r5a (121435833): serine/threonine-protein phosphatase 2A 56 kDa regulatory subunit alpha isoform [K11584]
  Tbc1d1 (121460741): TBC1 domain family member 1 isoform X1 [K18341]
  121460683: ras-related protein Rab-2A-like [K07877]
  Rab2a (121451757): ras-related protein Rab-2A [K07877]
  Rab8a (121463115): ras-related protein Rab-8A [K07901]
  121439640: ras-related protein Rab-10 [K07903]
  121439645: ras-related protein Rab-10 [K07903]
  Rab11b (121459350): ras-related protein Rab-11B [K07905]
  Rab14 (121463164): ras-related protein Rab-14 [K07881]
  121450991: ras-related protein Rab-14-like [K07881]
  121438031: ras-related protein Rab-14 [K07881]
  Cftr (121463441): cystic fibrosis transmembrane conductance regulator [K05031; EC 5.6.1.6]
  121459014: platelet glycoprotein 4 [K06259]
  121434774: platelet glycoprotein 4 [K06259]
  Igf1 (121461353): insulin-like growth factor I isoform X1 [K05459]
  Igf1r (121453621): insulin-like growth factor 1 receptor isoform X1 [K05087; EC 2.7.10.1]
  Ins (121457317): insulin [K04526]
  Insr (121465153): insulin receptor isoform X1 [K04527; EC 2.7.10.1]
  Irs1 (121446925): insulin receptor substrate 1 [K16172]
  Irs2 (121462188): insulin receptor substrate 2 [K07187]
  121446140: insulin receptor substrate 1-like [K17445]
  121436878: LOW QUALITY PROTEIN: insulin receptor substrate 4-like [K17446]
  121437242: LOW QUALITY PROTEIN: insulin receptor substrate 4-like [K17446]
  Pik3cb (121464321): phosphatidylinositol 4,5-bisphosphate 3-kinase catalytic subunit beta isoform isoform X1 [K00922; EC 2.7.1.153]
  Pik3ca (121453059): phosphatidylinositol 4,5-bisphosphate 3-kinase catalytic subunit alpha isoform [K00922; EC 2.7.1.153]
  121448116: phosphatidylinositol 4,5-bisphosphate 3-kinase catalytic subunit delta isoform isoform X1 [K00922; EC 2.7.1.153]
  121441780: phosphatidylinositol 4,5-bisphosphate 3-kinase catalytic subunit delta isoform-like [K00922; EC 2.7.1.153]
  Pik3r1 (121455952): phosphatidylinositol 3-kinase regulatory subunit alpha isoform X1 [K02649]
  Pik3r2 (121462841): phosphatidylinositol 3-kinase regulatory subunit beta [K02649]
  121448002: phosphatidylinositol 3-kinase regulatory subunit gamma isoform X1 [K02649]
  Pdpk1 (121463628): 3-phosphoinositide-dependent protein kinase 1 [K06276; EC 2.7.11.1]
  Akt1 (121434429): RAC-alpha serine/threonine-protein kinase [K04456; EC 2.7.11.1]
  Akt2 (121449224): RAC-beta serine/threonine-protein kinase isoform X1 [K04456; EC 2.7.11.1]
  Akt3 (121435875): RAC-gamma serine/threonine-protein kinase isoform X1 [K04456; EC 2.7.11.1]
  Tsc2 (121463682): tuberin isoform X1 [K07207]
  Tsc1 (121462616): hamartin isoform X1 [K07206]
  Rheb (121439898): GTP-binding protein Rheb [K07208]
  121448014: serine/threonine-protein kinase mTOR [K07203; EC 2.7.11.1]
  Mtor (121441746): serine/threonine-protein kinase mTOR [K07203; EC 2.7.11.1]
  Rptor (121436133): regulatory-associated protein of mTOR isoform X1 [K07204]
  121444089: regulatory-associated protein of mTOR-like [K07204]
  Akt1s1 (121452091): proline-rich AKT1 substrate 1 isoform X1 [K16184]
  Rps6kb2 (121454174): ribosomal protein S6 kinase beta-2 isoform X1 [K04688; EC 2.7.11.1]
  Rps6kb1 (121457121): ribosomal protein S6 kinase beta-1 isoform X1 [K04688; EC 2.7.11.1]
  Eif4ebp1 (121462285): eukaryotic translation initiation factor 4E-binding protein 1 [K07205]
  Pparg (121437699): peroxisome proliferator-activated receptor gamma isoform X1 [K08530]
  Ulk1 (121446066): serine/threonine-protein kinase ULK1 isoform X1 [K21357; EC 2.7.11.1]

[Compounds on the reference map, across all species]
NAD+; ADP; AMP; Pyruvate; Acetyl-CoA; D-Glucose; Acyl-CoA; Calcium cation; Malonyl-CoA; D-Fructose 6-phosphate; Fatty acid; D-Fructose 1,6-bisphosphate; Quercetin; beta-D-Fructose 2,6-bisphosphate; alpha-D-Glucose 6-phosphate; Cl-; Berberine; beta-D-Glucose 6-phosphate; 1-(5'-Phosphoribosyl)-5-amino-4-imidazolecarboxamide; Phosphatidylinositol-3,4,5-trisphosphate; Metformin; Epigallocatechin gallate

[Related pathways]
  Glycolysis / Gluconeogenesis; Fatty acid biosynthesis; Starch and sucrose metabolism; Biosynthesis of unsaturated fatty acids; Cell cycle; Autophagy - animal; mTOR signaling pathway; PI3K-Akt signaling pathway; Insulin signaling pathway; Adipocytokine signaling pathway
